# Pediococcus pentosaceus SRCM102736

Carbohydrate-active enzymes of this genome, by CAZy family (locus or protein name [GenBank protein]).
Taxonomy ID: 1255
Lineage: cellular organisms; Bacteria; Bacillati; Bacillota; Bacilli; Lactobacillales; Lactobacillaceae; Pediococcus
Glycoside Hydrolases (GH) in 14 proteins; GlycosylTransferases (GT) in 20 proteins; Carbohydrate Esterases (CE) in 2 proteins; Carbohydrate-Binding Modules (CBM) in 5 proteins

GH1
  C7M46_00882 (Bgla_1) [QHM60207.1]
  C7M46_01096 (Bgla_2) [QHM60419.1]
  C7M46_01260 (Bgla_3) [QHM60576.1]
GH2
  C7M46_01188 (LacL) [QHM60508.1]
GH13
  C7M46_00912 (TreA) [QHM60236.1]
GH25
  C7M46_01551 [QHM60865.1]
GH43
  C7M46_01037 [QHM60361.1]
GH65
  C7M46_00144 (Malp_1) [QHM59501.1]
  C7M46_01072 (Malp_2) [QHM60396.1]
GH73
  C7M46_00487 (LytG) [QHM59828.1]
  C7M46_01459 (Lyta_2) [QHM60775.1]
GH126
  C7M46_01325 [QHM60641.1]
GH170
  C7M46_01213 [QHM60533.1]
GT2
  C7M46_01328 (Icaa_2) [QHM60644.1]
  C7M46_01113 (Icaa_1) [QHM60433.1]
  C7M46_00816 (Pgac_1) [QHM60141.1]
  C7M46_01095 (Pgac_2) [QHM60418.1]
  C7M46_01539 (EpsJ) [QHM60853.1]
  C7M46_00713 (CsbB) [QHM60038.1]
GT4
  C7M46_01576 [QHM60889.1]
  C7M46_01208 (TagE) [QHM60528.1]
  C7M46_01538 (EpsF) [QHM60852.1]
  C7M46_01577 (CpoA) [QHM60890.1]
  C7M46_01207 (Gtf1) [QHM60527.1]
GT8+GT8
  C7M46_01199 (GspA) [QHM60519.1]
GT26
  C7M46_00636 (TagA) [QHM59970.1]
GT28
  C7M46_00300 (MurG) [QHM59656.1]
GT51
  C7M46_01635 (PbpF) [QHM60922.1]
  C7M46_00109 (PonA) [QHM59466.1]
GT113
  C7M46_01541 (WbbI) [QHM60855.1]
GT119
  C7M46_00269 (FtsW) [QHM59625.1]
  C7M46_00425 (RodA) [QHM59768.1]
GT125
  C7M46_01542 [QHM60856.1]
CE9
  C7M46_00861 (Naga_2) [QHM60186.1]
  C7M46_00638 (Naga_1) [QHM59972.1]
CBM50
  C7M46_00195 [QHM59552.1]
  C7M46_00982 [QHM60306.1]
  C7M46_00467 [QHM59808.1]
CBM50+CBM50
  C7M46_00277 (LytE) [QHM59633.1]
CBM50+GHnc
  C7M46_00468 (IsaA) [QHM59809.1]